Pathway: Taurine and hypotaurine metabolism - Mediterraneibacter gnavus
KEGG pathway rgn00430
Organism: Mediterraneibacter gnavus (Prokaryotes > Bacteria > Clostridia > Mediterraneibacter)
Genes are placed on KEGG's reference pathway by orthology. The organism may not use every step.
Class: Metabolism > Metabolism of other amino acids

[Phosphate acetyltransferase-acetate kinase pathway, acetyl-CoA => acetate (module M00579, complete in this genome)]
Step 1: Acetyl-CoA <=> Acetyl phosphate. Acetyl-CoA + Orthophosphate <=> CoA + Acetyl phosphate (R00230, EC 2.3.1.8). Catalysed by phosphate acetyltransferase: pta (RGna_02000); putative phosphotransacetylase: RGna_15075.
Step 2: Acetyl phosphate <=> Acetate. ATP + Acetate <=> ADP + Acetyl phosphate (R00315, EC 2.7.2.1). Catalysed by acetate kinase: RGna_02005.

[Modules complete in this genome]
Phosphate acetyltransferase-acetate kinase pathway, acetyl-CoA => acetate (M00579)
